Organism: Carica papaya
Source: MapMan bin assignment (PLAZA 5.0)

Genes assigned to this bin (1):
- Cpa.g.sc95.10

MapMan bin: DNA damage response > nonhomologous end-joining (NHEJ) repair > LIG4-XRCC4 ligase complex > DNA ligase component LIG4
Identifier: 14.4.3.1
Parent bin: DNA damage response > nonhomologous end-joining (NHEJ) repair > LIG4-XRCC4 ligase complex
